Organism: Triticum urartu

Inferred computationally, by protein orthology, from the curated rice pathway; names of forms and residue numbers follow that pathway's proteins.

Steps, following the curated links (steps without a link are placed after those that make their inputs):

1. Glutaminase
Inputs: L-Gln + H2O
Outputs: L-Glu + NH3
Compartment: cytosol
Catalyst: glutaminase, glutaminase activity (EC 3.5.1.2)
Where:
  L-Gln = L-glutamine zwitterion
  L-Glu = L-glutamate(1-)
  glutaminase = any of LOC125508774, Homologues of LOC_Os06g15420
  Homologues of LOC_Os06g15420 = any of LOC125531288, TuG1812G0100004223.01
Next: step 2

2. glutamate 5-kinase
Inputs: L-Glu + ATP
Outputs: L-glutamate-5-phosphate + ADP
Compartment: cytosol
Catalyst: P5CS1, glutamate 5-kinase activity (EC 2.7.2.11)
Where:
  L-glutamate-5-phosphate = L-gamma-glutamyl phosphate
Next: step 3

3. glutamate-5-semialdehyde dehydrogenase
Inputs: L-glutamate-5-phosphate + NADPH + H+
Outputs: L-Glu5S + Pi + NADP+
Compartment: cytosol
Catalyst: P5CS1, glutamate-5-semialdehyde dehydrogenase (NADP+) activity (EC 1.2.1.41)
Where:
  L-Glu5S = L-glutamic 5-semialdehyde zwitterion
Next: step 4
Leads on, in another pathway, to: ornithine aminotransferase

4. ornithine aminotransferase (L-glutamate-5-semialdehyde to L-ornithine)
Inputs: L-Glu + L-Glu5S
Outputs: L-Orn + 2OG
Compartment: cytosol
Where:
  L-Orn = L-ornithinium(1+)
  2OG = 2-oxoglutarate(2-)
Follows, from another pathway: ornithine carbamoyltransferase

5. ornithine carbamoyltransferase (L-ornithine to L-citrulline)
Inputs: L-Orn + CAP
Outputs: L-Cit + Pi
Compartment: cytosol
Where:
  CAP = carbamoyl phosphate(2-)
  L-Cit = L-citrulline zwitterion
Follows, from another pathway: Synthesis of L-Ornithine catalyzed by acetyltransferase; Synthesis of L-Ornithine catalyzed by deacetylase; ornithine aminotransferase

6. Proline dehydrogenase
Inputs: FAD + L-Pro
Outputs: FADH2 + 1PYR-5COOH
Compartment: mitochondrial matrix
Catalyst: LOC125513053, proline dehydrogenase activity (EC 1.5.5.2)
Where:
  L-Pro = L-proline zwitterion
  1PYR-5COOH = (S)-1-pyrroline-5-carboxylate
Leads on, in another pathway, to: 1-pyrroline-5-carboxylate dehydrogenase

Members (5): LOC125508774, LOC125513053, LOC125531288, P5CS1, TuG1812G0100004223.01

Pathway: Citrulline biosynthesis
Plant Reactome R-TUR-1119495; GO: L-citrulline biosynthetic process (GO:0019240)

Parent pathway: Amino acid biosynthesis